# Aldosterone-regulated sodium reabsorption - Pteronotus mesoamericanus (Parnell's mustached bat)
KEGG pathway ppam04960
Organism: Pteronotus mesoamericanus (Parnell's mustached bat) (Eukaryotes > Animals > Mammals > Chiroptera)
Projected from a reference pathway through KEGG orthologs, so not all of it need apply to this organism.
Class: Organismal Systems > Excretory system

[Interactions and regulation (reference wiring, genes placed by orthology)]
- Cortisol activates NR3C2.
- NR3C2 induces expression of SCNN1A/SCNN1B/SCNN1G, SGK1, KRAS, FXYD4 and ATP1A1 group (ATP1A1, ATP1A3, ATP1B4, ATP1B2, ATP1B1, ATP1B3, FXYD2, 129062260 [ATP1A], 129062319 [ATP1A]).
- SGK1 activates KCNJ1.
- SGK1 inhibits NEDD4L by phosphorylation.
- NEDD4L ubiquitinates SCNN1A/SCNN1B/SCNN1G.
- KRAS indirectly activates PIK3R3 group (PIK3R3, PIK3R1, PIK3R2, PIK3CD, PIK3CA, PIK3CB).
- PIK3R3 group activates Phosphatidylinositol-3,4,5-trisphosphate.
- Phosphatidylinositol-3,4,5-trisphosphate activates PDPK1.
- PDPK1 activates SGK1 by phosphorylation.
- Aldosterone activates NR3C2.
- SFN binds NEDD4L.
- INS activates INSR.
- INSR activates IRS1.
- IRS1 activates PIK3R3 group.
- IGF1 activates INSR.

[Genes]
- HSD11B2 (129075087): corticosteroid 11-beta-dehydrogenase isozyme 2 [K00071; EC 1.1.1.-]
- PIK3CD (129075675): phosphatidylinositol 4,5-bisphosphate 3-kinase catalytic subunit delta isoform isoform X1 [K00922; EC 2.7.1.153]
- PIK3CA (129076577): phosphatidylinositol 4,5-bisphosphate 3-kinase catalytic subunit alpha isoform [K00922; EC 2.7.1.153]
- PIK3CB (129088291): phosphatidylinositol 4,5-bisphosphate 3-kinase catalytic subunit beta isoform [K00922; EC 2.7.1.153]
- FXYD2 (129085923): sodium/potassium-transporting ATPase subunit gamma isoform X1 [K01538]
- 129062260: sodium/potassium-transporting ATPase subunit alpha-2 isoform X1 [K01539; EC 7.2.2.13]
- 129062319: sodium/potassium-transporting ATPase subunit alpha-4 isoform X1 [K01539; EC 7.2.2.13]
- ATP1A1 (129063843): sodium/potassium-transporting ATPase subunit alpha-1 [K01539; EC 7.2.2.13]
- ATP1A3 (129075409): sodium/potassium-transporting ATPase subunit alpha-3 [K01539; EC 7.2.2.13]
- ATP1B4 (129065423): protein ATP1B4 isoform X1 [K01540]
- ATP1B2 (129072291): sodium/potassium-transporting ATPase subunit beta-2 [K01540]
- ATP1B1 (129082056): sodium/potassium-transporting ATPase subunit beta-1 [K01540]
- ATP1B3 (129087864): sodium/potassium-transporting ATPase subunit beta-3 [K01540]
- PIK3R3 (129069407): phosphatidylinositol 3-kinase regulatory subunit gamma isoform X1 [K02649]
- PIK3R1 (129074590): phosphatidylinositol 3-kinase regulatory subunit alpha isoform X1 [K02649]
- PIK3R2 (129074969): phosphatidylinositol 3-kinase regulatory subunit beta [K02649]
- PRKCA (129070225): protein kinase C alpha type [K02677; EC 2.7.11.13]
- MAPK3 (129078069): mitogen-activated protein kinase 3 [K04371; EC 2.7.11.24]
- MAPK1 (129086248): mitogen-activated protein kinase 1 [K04371; EC 2.7.11.24]
- INS (129068502): insulin [K04526]
- INSR (129064990): insulin receptor isoform X1 [K04527; EC 2.7.10.1]
- SCNN1A (129071419): amiloride-sensitive sodium channel subunit alpha [K04824]
- SCNN1B (129076798): amiloride-sensitive sodium channel subunit beta [K04825]
- SCNN1G (129076799): amiloride-sensitive sodium channel subunit gamma [K04827]
- KCNJ1 (129075343): potassium inwardly-rectifying channel subfamily J member 1 [K04995]
- IGF1 (129071377): insulin-like growth factor I isoform X1 [K05459]
- PDPK1 (129083615): 3-phosphoinositide-dependent protein kinase 1 isoform X1 [K06276; EC 2.7.11.1]
- SFN (129069209): 14-3-3 protein sigma [K06644]
- KRAS (129084969): GTPase KRas isoform X1 [K07827]
- NR3C2 (129061883): mineralocorticoid receptor [K08555]
- SGK1 (129067792): serine/threonine-protein kinase Sgk1 isoform X1 [K13302; EC 2.7.11.1]
- NEDD4L (129078745): E3 ubiquitin-protein ligase NEDD4-like isoform X1 [K13305; EC 2.3.2.26]
- NHERF2 (129083597): Na(+)\/H(+) exchange regulatory cofactor NHE-RF2 isoform X1 [K13358]
- FXYD4 (129073192): FXYD domain-containing ion transport regulator 4 [K13359]
- IRS1 (129080305): insulin receptor substrate 1 [K16172]
- PRKCB (129076731): protein kinase C beta type isoform X1 [K19662; EC 2.7.11.13]
- PRKCG (129081586): protein kinase C gamma type isoform X1 [K19663; EC 2.7.11.13]
